480035.4 (emmamglass/ProbioticsAndWomensHealth): Inositol phosphate metabolism
Organism: Nocardia wallacei
9 reactions and 13 genes.
The model file names no subsystems; reactions are grouped by the subsystem or pathway that their identifiers have in BiGG, VMH, KEGG or MetaCyc, so a group may be only a fragment of its pathway.
Gene identifiers with a prefix, such as gbr:Gbro_3607, appear to be sequence matches in KEGG and can belong to other species.

1. 5-Deoxy-Glucuranate Isomerase (rxn12146_c), EC 5.3.1.-
   5-Deoxy glucuronic acid ⇌ DKH  (cytosol)
   Genes: gbr:Gbro_3607

2. 1D-myo-Inositol 1-phosphate phosphohydrolase (rxn30897_c), EC 3.1.3.25
   Inositol 1-phosphate + H2O → L-Inositol + Phosphate  (cytosol)
   Genes: nod:FOH10_29450 or ntp:CRH09_24510 or nno:NONO_c24420

3. 1D-myo-Inositol 4-phosphate phosphohydrolase (rxn28169_c), EC 3.1.3.25
   Inositol 4-phosphate + H2O → Phosphate + L-Inositol  (cytosol)
   Genes: nod:FOH10_29450 or ntp:CRH09_24510 or nno:NONO_c24420

4. scyllo-inositol:NADP+ oxidoreductase (rxn16801_c), EC 1.1.1.-, 1.1.1.371
   scyllo-Inositol + NADP ⇌ NADPH + H+ + 2-Inosose  (cytosol)
   Genes: ntp:CRH09_00650 or lpy:FIV34_05260

5. 2,4,6/3,5-Pentahydroxycyclohexanone hydro-lyase (rxn02007_c), EC 4.2.1.44
   2-Inosose → DKDI + H2O  (cytosol)
   Genes: atu:Atu5434 or ntp:CRH09_28440 or smq:SinmeB_5932

6. D-Chiro-Inositol:Nad+ Oxidoreductase (rxn16798_c), EC 1.1.1.18, 1.1.1.369
   (+)-chiro-inositol + NAD ⇌ (2R,3R,4S,5S,6R)-2,3,4,5,6-pentahydroxycyclohexanone + NADH + H+  (cytosol)
   Genes: ntp:CRH09_28455

7. Myo-Inositol-Hexaphosphate 3-Phosphohydrolase (rxn28543_c), EC 3.1.3.62, 3.1.3.8
   Phytate + H2O ⇌ Inositol 1,2,4,5,6-pentakisphosphate + Phosphate  (cytosol)
   Genes: mno:Mnod_1936

8. 3D-(3,5/4)-Trihydroxycyclohexane-1,2-Dione Acylhydrolase (Decyclizing) (rxn12147_c), EC 3.7.1.-, 3.7.1.22
   H+ + 5-Deoxy glucuronic acid → H2O + DKDI  (cytosol)
   Genes: ntp:CRH09_28405

9. ATP:5-dehydro-2-deoxy-D-gluconate 6-phosphotransferase (rxn03023_c), EC 2.7.1.92
   5-Dehydro-2-deoxy-D-gluconate + ATP ⇌ DKHP + ADP + H+  (cytosol)
   Genes: ntp:CRH09_28420